# Protein translocation > peroxisome > importomer translocation system > receptor export system > Pex1-Pex6 subcomplex

Organism: Chara braunii
Source: MapMan bin assignment (PLAZA 5.0)

Protein translocation > peroxisome > importomer translocation system > receptor export system > Pex1-Pex6 subcomplex > component Pex1 (2):
CBR_g50916, CBR_g8074

Protein translocation > peroxisome > importomer translocation system > receptor export system > Pex1-Pex6 subcomplex > component Pex6 (1):
CBR_g36373

Identifier: 23.4.1.5.1
Parent bin: Protein translocation > peroxisome > importomer translocation system > receptor export system
Child terms with annotated genes: Protein translocation > peroxisome > importomer translocation system > receptor export system > Pex1-Pex6 subcomplex > component Pex1 (2); Protein translocation > peroxisome > importomer translocation system > receptor export system > Pex1-Pex6 subcomplex > component Pex6 (1)
